# RNA processing > RNA 3'-end processing > mRNA polyadenylation > Cleavage and Polyadenylation Specificity Factor (CPSF) complex > nuclease component CPSF73-II

Organism: Aquilegia oxysepala
Source: MapMan bin assignment (PLAZA 5.0)

Genes assigned to this bin (2):
- Aqoxy1G03746
- Aqoxy3G02830

Identifier: 16.3.1.2.4
Parent bin: RNA processing > RNA 3'-end processing > mRNA polyadenylation > Cleavage and Polyadenylation Specificity Factor (CPSF) complex
